Pentose phosphate pathway in Sphingomonas lacunae

Class: Carbohydrate degradation. Proteins placed by automatic annotation (unreviewed entries).

Sub-pathway: D-glyceraldehyde 3-phosphate and beta-D-fructose 6-phosphate from D-ribose 5-phosphate and D-xylulose 5-phosphate (non-oxidative stage)
Step 2 of 3: transaldolase (EC 2.2.1.2). Genes: fsa (GV829_08130, A0A6M4ATK4)
  D-sedoheptulose 7-phosphate + D-glyceraldehyde 3-phosphate = D-erythrose 4-phosphate + beta-D-fructose 6-phosphate [RHEA:17053]

Sub-pathway: D-ribulose 5-phosphate from D-glucose 6-phosphate (oxidative stage)
Step 1 of 3: glucose-6-phosphate dehydrogenase (NADP(+)) (EC 1.1.1.49); glucose-6-phosphate dehydrogenase [NAD(P)(+)] (EC 1.1.1.363). Genes: zwf (GV829_02760, A0A6M4AT59)
  D-glucose 6-phosphate + NADP(+) = 6-phospho-D-glucono-1,5-lactone + NADPH + H(+) [RHEA:15841]
